Organism: Homo sapiens

Predicted complexes listed under this subunit:
1. FANK1, [this subunit] [hu.MAP2]
2. KDM5C, [this subunit] [hu.MAP3]
3. FANK1, A4GNT, [this subunit] [hu.MAP]

Subunit: ATG4B